A KEGG organism pathway
Organism: Psychrobacter arcticus (Prokaryotes > Bacteria > other Gammaproteobacteria > Psychrobacter)
Projected from a reference pathway through KEGG orthologs, so not all of it need apply to this organism.

Reaction sequence 1:
1) Pyruvate + Thiamin diphosphate => 2-(alpha-Hydroxyethyl)thiamine diphosphate. Pyruvate + Thiamin diphosphate <=> 2-(alpha-Hydroxyethyl)thiamine diphosphate + CO2 (R00014, EC 1.2.4.1). Catalysed by pyruvate dehydrogenase E1 component: aceE-2 (Psyc_1328).
2) 2-(alpha-Hydroxyethyl)thiamine diphosphate + Enzyme N6-(lipoyl)lysine <=> [Dihydrolipoyllysine-residue acetyltransferase] S-acetyldihydrolipoyllysine + Thiamin diphosphate (R03270, EC 1.2.4.1). Catalysed by pyruvate dehydrogenase E1 component: aceE-2.
3) [Dihydrolipoyllysine-residue acetyltransferase] S-acetyldihydrolipoyllysine <=> Acetyl-CoA + Enzyme N6-(dihydrolipoyl)lysine. Acetyl-CoA + Enzyme N6-(dihydrolipoyl)lysine <=> CoA + [Dihydrolipoyllysine-residue acetyltransferase] S-acetyldihydrolipoyllysine (R02569, EC 2.3.1.12). Catalysed by pyruvate dehydrogenase E2 component (dihydrolipoyllysine-residue acetyltransferase): aceF (Psyc_1327).
* Alternative to steps 1-3: Pyruvate => Acetyl-CoA. Pyruvate + CoA + NAD+ <=> Acetyl-CoA + CO2 + NADH + H+ (R00209, EC 1.2.1.104). Catalysed by pyruvate dehydrogenase E1 component: aceE-2; dihydrolipoyl dehydrogenase: lpdG (Psyc_0104), Psyc_0768; pyruvate dehydrogenase E2 component (dihydrolipoyllysine-residue acetyltransferase): aceF.
4) Enzyme N6-(dihydrolipoyl)lysine <=> Enzyme N6-(lipoyl)lysine. Enzyme N6-(dihydrolipoyl)lysine + NAD+ <=> Enzyme N6-(lipoyl)lysine + NADH + H+ (R07618, EC 1.8.1.4). Catalysed by dihydrolipoyl dehydrogenase: lpdG, Psyc_0768.

Reaction sequence 2 (genes listed for only part of it):
1) Oxaloacetate => Phosphoenolpyruvate. Reaction R00431 or R00726 or R00341. No gene is listed for this step.
2) Phosphoenolpyruvate <=> 2-Phospho-D-glycerate. 2-Phospho-D-glycerate <=> Phosphoenolpyruvate + H2O (R00658, EC 4.2.1.11). Catalysed by enolase 1/2/3: eno (Psyc_1636).
3) 2-Phospho-D-glycerate <=> 3-Phospho-D-glycerate (R01518, EC 5.4.2.12). Catalysed by 2,3-bisphosphoglycerate-independent phosphoglycerate mutase: pgm (Psyc_0701).
4) 3-Phospho-D-glycerate <=> 3-Phospho-D-glyceroyl phosphate. ATP + 3-Phospho-D-glycerate <=> ADP + 3-Phospho-D-glyceroyl phosphate (R01512, EC 2.7.2.3). Catalysed by phosphoglycerate kinase: pgk (Psyc_0706).
5) 3-Phospho-D-glyceroyl phosphate <=> D-Glyceraldehyde 3-phosphate. D-Glyceraldehyde 3-phosphate + Orthophosphate + NAD+ <=> 3-Phospho-D-glyceroyl phosphate + NADH + H+ (R01061, EC 1.2.1.12). Catalysed by glyceraldehyde 3-phosphate dehydrogenase (phosphorylating): gapA (Psyc_1505), gpdh (Psyc_1610).
6) D-Glyceraldehyde 3-phosphate <=> Glycerone phosphate (R01015, EC 5.3.1.1). Catalysed by triosephosphate isomerase (TIM): tpiA (Psyc_0065).
7) Glycerone phosphate + D-Glyceraldehyde 3-phosphate <=> D-Fructose 1,6-bisphosphate. D-Fructose 1,6-bisphosphate <=> Glycerone phosphate + D-Glyceraldehyde 3-phosphate (R01068, EC 4.1.2.13). Catalysed by fructose-bisphosphate aldolase, class I: Psyc_0085; fructose-bisphosphate aldolase, class II: fba (Psyc_0708).
8) D-Fructose 1,6-bisphosphate => D-Fructose 6-phosphate. D-Fructose 1,6-bisphosphate + H2O <=> D-Fructose 6-phosphate + Orthophosphate (R00762, EC 3.1.3.11). Catalysed by fructose-1,6-bisphosphatase I: fbp (Psyc_0541).

Further reactions:
* alpha-D-Glucose 6-phosphate <=> D-Fructose 6-phosphate (R13199, EC 5.3.1.9). Catalysed by glucose-6-phosphate isomerase: pgi (Psyc_0109).
* alpha-D-Glucose 6-phosphate <=> beta-D-Glucose 6-phosphate (R02739, EC 5.3.1.9). Catalysed by glucose-6-phosphate isomerase: pgi.
* alpha-D-Glucose 6-phosphate <=> beta-D-Fructose 6-phosphate (R02740, EC 5.3.1.9). Catalysed by glucose-6-phosphate isomerase: pgi.
* Pyruvate <=> Phosphoenolpyruvate. ATP + Pyruvate + H2O <=> AMP + Phosphoenolpyruvate + Orthophosphate (R00199, EC 2.7.9.2). Catalysed by pyruvate, water dikinase: ppsA (Psyc_1335).
* Acetate => Acetyl-CoA. ATP + Acetate + CoA <=> AMP + Diphosphate + Acetyl-CoA (R00235, EC 6.2.1.1). Catalysed by acetyl-CoA synthetase: acs (Psyc_0184), Psyc_0821.
* Acetaldehyde <=> Acetate. Acetaldehyde + NAD+ + H2O <=> Acetate + NADH + H+ (R00710, EC 1.2.1.3). Catalysed by aldehyde dehydrogenase (NAD+): Psyc_1350; alcohol / (R,R)-butanediol / aldehyde dehydrogenase: adh (Psyc_2008).
* Acetaldehyde <=> Acetate. Acetaldehyde + NADP+ + H2O <=> Acetate + NADPH + H+ (R00711, EC 1.2.1.-). Catalysed by aldehyde dehydrogenase: Psyc_1612.
* Ethanol <=> Acetaldehyde. Ethanol + NAD+ <=> Acetaldehyde + NADH + H+ (R00754, EC 1.1.1.1). Catalysed by S-(hydroxymethyl)glutathione dehydrogenase / alcohol dehydrogenase: adhC (Psyc_1671); alcohol / (R,R)-butanediol / aldehyde dehydrogenase: adh.
* Ethanol => Acetaldehyde. Ethanol + Ubiquinone <=> Acetaldehyde + Ubiquinol (R09479, EC 1.1.5.5). Catalysed by alcohol dehydrogenase (quinone), cytochrome c subunit: Psyc_1440.

The pathway described above: Glycolysis / Gluconeogenesis - Psychrobacter arcticus
KEGG pathway par00010
Class: Metabolism > Carbohydrate metabolism

Glycolysis is the process of converting glucose into pyruvate and generating small amounts of ATP (energy) and NADH (reducing power). It is a central pathway that produces important precursor metabolites: six-carbon compounds of glucose-6P and fructose-6P and three-carbon compounds of glycerone-P, glyceraldehyde-3P, glycerate-3P, phosphoenolpyruvate, and pyruvate. Acetyl-CoA, another important precursor metabolite, is produced by oxidative decarboxylation of pyruvate. When the enzyme genes of this pathway are examined in completely sequenced genomes, the reaction steps of three-carbon compounds from glycerone-P to pyruvate form a conserved core module, which is found in almost all organisms and which sometimes contains operon structures in bacterial genomes. Gluconeogenesis is a synthesis pathway of glucose from noncarbohydrate precursors. It is essentially a reversal of glycolysis with minor variations of alternative paths.

Modules complete in this genome:
* Pyruvate oxidation, pyruvate => acetyl-CoA (M00307)
